Coenzyme A biosynthesis in Adlercreutzia hattorii

Class: Cofactor biosynthesis. Proteins placed by automatic annotation (unreviewed entries).

Sub-pathway: CoA from (R)-pantothenate
Step 1 of 5: pantothenate kinase (EC 2.7.1.33). Genes: coaX_1 (ADCFC_06090, A0A6F8SJS8), coaX_2 (ADCFC_12190, A0A6F8SLG0)
  (R)-pantothenate + ATP = (R)-4'-phosphopantothenate + ADP + H(+) [RHEA:16373]
Step 3 of 5: phosphopantothenoylcysteine decarboxylase (EC 4.1.1.36); phosphopantothenate--cysteine ligase (CTP) (EC 6.3.2.5). Genes: coaBC (ADCFC_20020, A0A6F8SN32)
  N-[(R)-4-phosphopantothenoyl]-L-cysteine + H(+) = (R)-4'-phosphopantetheine + CO2 [RHEA:16793]
  (R)-4'-phosphopantothenate + L-cysteine + CTP = N-[(R)-4-phosphopantothenoyl]-L-cysteine + CMP + diphosphate + H(+) [RHEA:19397]
Step 4 of 5: pantetheine-phosphate adenylyltransferase (EC 2.7.7.3). Genes: coaD (ADCFC_12770, A0A6F8SKR9)
  (R)-4'-phosphopantetheine + ATP + H(+) = 3'-dephospho-CoA + diphosphate [RHEA:19801]
Step 5 of 5: dephospho-CoA kinase (EC 2.7.1.24). Genes: coaE (ADCFC_16320, A0A6F8SM38)
  3'-dephospho-CoA + ATP = ADP + CoA + H(+) [RHEA:18245]
